Organism: Echinochloa crus-galli

Inferred computationally, by protein orthology, from the curated rice pathway; names of forms and residue numbers follow that pathway's proteins.

Steps:

Reaction 1: umbelliferone+dimethylallyl-PP->demethylsuberosin+diphosphate
Equation: umbelliferone + DMAPP → demethylsuberosin + PPi
Takes place in: cytosol
Catalyst: Prenyltransferase, prenyltransferase activity (EC 2.5.1)
Where:
  DMAPP = prenyl diphosphate
  Prenyltransferase = any of Homologues of prenyltransferase (LOC_OS08G29910.1), Homologues of TRAF-type zinc finger family protein (LOC_OS12G08070.1), Homologues of TRAF-type zinc finger family protein (LOC_OS02G39290.1), Homologues of prenyltransferase (LOC_OS03G09060.1)
  Homologues of prenyltransferase (LOC_OS08G29910.1) = any of scaffold20.40, scaffold272.30, scaffold262.132
  Homologues of TRAF-type zinc finger family protein (LOC_OS12G08070.1) = any of scaffold162.125, scaffold194.258, scaffold17.206
  Homologues of TRAF-type zinc finger family protein (LOC_OS02G39290.1) = any of scaffold17.321, scaffold139.186, scaffold194.141
  Homologues of prenyltransferase (LOC_OS03G09060.1) = any of scaffold9.442, scaffold179.102

Participating genes (11): scaffold139.186, scaffold162.125, scaffold17.206, scaffold17.321, scaffold179.102, scaffold194.141, scaffold194.258, scaffold20.40, scaffold262.132, scaffold272.30, scaffold9.442

These steps make up the pathway: Linear furanocoumarin biosynthesis
Plant Reactome R-ECG-1119353; GO: coumarin biosynthetic process (GO:0009805)

Part of: Secondary metabolism